Organism: Atopomonas hussainii. Proteins placed by automatic annotation (unreviewed entries).

Sub-pathway: phosphatidylglycerol from CDP-diacylglycerol
Step 2 of 2: phosphatidylglycerophosphatase (EC 3.1.3.27). Genes: SAMN05216214_104214 (A0A1H7JDV4)
  a 1,2-diacyl-sn-glycero-3-phospho-(1'-sn-glycero-3'-phosphate) + H2O = a 1,2-diacyl-sn-glycero-3-phospho-(1'-sn-glycerol) + phosphate [RHEA:33751]

Pathway: phosphatidylglycerol biosynthesis (phospholipid metabolism) in Atopomonas hussainii.
